# Fluorobenzoate degradation - Pandoraea norimbergensis
KEGG pathway pnr00364
Organism: Pandoraea norimbergensis (Prokaryotes > Bacteria > Betaproteobacteria > Pandoraea)
Derived from the reference map by orthology, which does not show that the pathway is active here.
Class: Metabolism > Xenobiotics biodegradation and metabolism

Reactions:
- 5-Fluoromuconolactone => 2-Maleylacetate. 5-Fluoromuconolactone + H2O <=> 2-Maleylacetate + Hydrofluoric acid (R08120, EC 3.1.1.45). Catalysed by carboxymethylenebutenolidase: AT302_16025, AT302_06540, AT302_07220.
- 4-Fluoromuconolactone => 2-Maleylacetate. 4-Fluoromuconolactone + H2O <=> 2-Maleylacetate + Hydrofluoric acid (R08121, EC 3.1.1.45). Catalysed by carboxymethylenebutenolidase: AT302_16025, AT302_06540, AT302_07220.
